One subsystem of EMBL GEMs Lacimicrobium alkaliphilum YelD216, a genome-scale metabolic model of Lacimicrobium alkaliphilum YelD216: 6 reactions and 5 genes.
The model file names no subsystems; reactions are grouped by the subsystem or pathway that their identifiers have in BiGG, VMH, KEGG or MetaCyc, so a group may be only a fragment of its pathway.

1. 4 Hydroxyphenylpyruvateoxygen oxidoreductase, EC 1.13.11.27
   3-(4-Hydroxyphenyl)pyruvate + O2 -> CO2 + Homogentisate  (cytosol)
   Genes: WP_062477041.1

2. Homogentisateoxygen 1 2 oxidoreductase  decyclizing, EC 1.13.11.5
   O2 + Homogentisate -> H+ + 4 Maleylacetoacetate  (cytosol)

3. Maleylacetoacetate isomerase, EC 5.2.1.2
   4 Maleylacetoacetate -> 4 Fumarylacetoacetate  (cytosol)
   Genes: WP_062477728.1

4. Fumarylacetoacetase, EC 3.7.1.2
   H2O + 4 Fumarylacetoacetate -> Acetoacetate + Fumarate + H+  (cytosol)

5. 2-hydroxyhepta-2,4-diene-1,7-dioate isomerase
   2-Hydroxyhepta-2-4-dienedioate <-> 2-Oxohept-3-ene-1,7-dioate  (cytosol)
   Genes: WP_062475410.1 or WP_062480134.1

6. 2-oxo-hept-3-ene-1,7-dioate hydratase, EC 4.2.1.-
   H2O + 2-Oxohept-3-ene-1,7-dioate -> 2,4-Dihydroxyhept-2-enedioate  (cytosol)
   Genes: WP_062475351.1

Genes: WP_062477041.1, WP_062475410.1, WP_062480134.1, WP_062477728.1, WP_062475351.1

Subsystem: Tyrosine metabolism